Organism: Brucella thiophenivorans. Proteins placed by automatic annotation (unreviewed entries).

Member: thymidylate synthase (EC 2.1.1.45). Genes: thyA (CEV31_0278, A0A256G5I7)
  dUMP + (6R)-5,10-methylene-5,6,7,8-tetrahydrofolate = 7,8-dihydrofolate + dTMP [RHEA:12104]

Pathway: dTTP biosynthesis (pyrimidine metabolism) in Brucella thiophenivorans.
